MapMan bin: Cell wall organisation > cellulose > cellulose synthase complex (CSC) > CSC trafficking > regulatory protein (PATROL1)
Species: Trochodendron aralioides
Database: MapMan bin assignment (PLAZA 5.0)
Identifier: 21.1.1.3.2
Parent bin: Cell wall organisation > cellulose > cellulose synthase complex (CSC) > CSC trafficking

Genes assigned to this bin (1):
- TAR375G0386
